Organism: Aegilops tauschii
Source: MapMan bin assignment (PLAZA 5.0)

Component RanBPM/GID1 (1):
AET6Gv20486100

Ligase component GID2 (3):
AET3Gv20795100, AET6Gv20652600, AET7Gv20885100

Component GID3 (4):
AET1Gv20367100, AET2Gv21235600, AET4Gv20748800, AET5Gv21237300

Component GID4/GID10 (1):
AET3Gv20140200

Component GID5 (1):
AET4Gv20333100

Deubiquitinase component (1):
AET3Gv20270000

Component GID7 (2):
AET1Gv20375000, AET7Gv20774100

Component GID8 (1):
AET4Gv20585800

Component GID9 (1):
AET1Gv20268800

MapMan bin: Protein homeostasis > ubiquitin-proteasome system > N-degron pathways > Pro/N-degron pathway > GID ubiquitination complex
Identifier: 19.2.1.3.1
Parent bin: Protein homeostasis > ubiquitin-proteasome system > N-degron pathways > Pro/N-degron pathway
Child terms with annotated genes: Protein homeostasis > ubiquitin-proteasome system > N-degron pathways > Pro/N-degron pathway > GID ubiquitination complex > component RanBPM/GID1 (1); Protein homeostasis > ubiquitin-proteasome system > N-degron pathways > Pro/N-degron pathway > GID ubiquitination complex > ubiquitin ligase component GID2 (3); Protein homeostasis > ubiquitin-proteasome system > N-degron pathways > Pro/N-degron pathway > GID ubiquitination complex > ubiquitin-conjugating component GID3 (4); Protein homeostasis > ubiquitin-proteasome system > N-degron pathways > Pro/N-degron pathway > GID ubiquitination complex > N-recognin component GID4/GID10 (1); Protein homeostasis > ubiquitin-proteasome system > N-degron pathways > Pro/N-degron pathway > GID ubiquitination complex > component GID5 (1); Protein homeostasis > ubiquitin-proteasome system > N-degron pathways > Pro/N-degron pathway > GID ubiquitination complex > deubiquitinase component (GID6/UBP14) (1); Protein homeostasis > ubiquitin-proteasome system > N-degron pathways > Pro/N-degron pathway > GID ubiquitination complex > component GID7 (2); Protein homeostasis > ubiquitin-proteasome system > N-degron pathways > Pro/N-degron pathway > GID ubiquitination complex > component GID8 (1); Protein homeostasis > ubiquitin-proteasome system > N-degron pathways > Pro/N-degron pathway > GID ubiquitination complex > component GID9 (1)
